MapMan bin: Secondary metabolism > terpenoids > methylerythritol phosphate (MEP) pathway > 1-deoxy-d-xylulose 5-phosphate import > D-xylulose 5-phosphate transporter
Species: Solanum lycopersicum
Database: MapMan bin assignment (PLAZA 5.0)
Identifier: 9.1.2.1.2
Parent bin: Secondary metabolism > terpenoids > methylerythritol phosphate (MEP) pathway > 1-deoxy-d-xylulose 5-phosphate import

Genes assigned to this bin (1):
- Solyc01g081390.4
